# Protein biosynthesis > aminoacyl-tRNA synthetase activities > glutamyl-tRNA-dependent amidotransferase complex

Organism: Oryza sativa Kitaake
Source: MapMan bin assignment (PLAZA 5.0)

Protein biosynthesis > aminoacyl-tRNA synthetase activities > glutamyl-tRNA-dependent amidotransferase complex > component GatA (1):
- OsKitaake04g282600

Protein biosynthesis > aminoacyl-tRNA synthetase activities > glutamyl-tRNA-dependent amidotransferase complex > component GatB (1):
- OsKitaake11g159000

Protein biosynthesis > aminoacyl-tRNA synthetase activities > glutamyl-tRNA-dependent amidotransferase complex > component GatC (1):
OsKitaake03g273900

Identifier: 17.2.8
Parent bin: Protein biosynthesis > aminoacyl-tRNA synthetase activities
Child terms with annotated genes: Protein biosynthesis > aminoacyl-tRNA synthetase activities > glutamyl-tRNA-dependent amidotransferase complex > component GatA (1); Protein biosynthesis > aminoacyl-tRNA synthetase activities > glutamyl-tRNA-dependent amidotransferase complex > component GatB (1); Protein biosynthesis > aminoacyl-tRNA synthetase activities > glutamyl-tRNA-dependent amidotransferase complex > component GatC (1)
